RARB
Organism: Homo sapiens
Evidence: text mining, prediction, high-throughput screens or automatic expansion of pathway diagrams; not curated as such by hand
Identifier: P10826
Protein name: Retinoic acid receptor beta

Text-mined or predicted regulation:
1. TBP (TATA-box-binding protein) induces transcription of RARB [ExTRI, GEREDB, PAZAR, DoRothEA confidence D; PMID 1316240, 8971343, 2153268, 2164682, 7969156]
2. VDR (Vitamin D3 receptor) induces transcription of RARB [ExTRI; PMID 10224118, 10336890, 10342883]
3. DNMT1 (DNA (cytosine-5)-methyltransferase 1) induces transcription of RARB [ExTRI; PMID 14528273, 21868513]
4. DNMT3B (DNA (cytosine-5)-methyltransferase 3B) induces transcription of RARB [ExTRI, GEREDB; PMID 18798999, 20426865]
5. NR2C1 (Nuclear receptor subfamily 2 group C member 1) induces transcription of RARB [ExTRI, GEREDB; PMID 10766818, 11463856]
6. NR4A1 (Nuclear receptor subfamily 4immunitygroup A member 1) induces transcription of RARB [ExTRI; PMID 11979430, 9343423]
7. RUNX1 (Runt-related transcription factor 1) induces transcription of RARB [ExTRI; PMID 16832676, 19843176]
8. AR (Androgen receptor) regulates transcription of RARB [HTRIdb, RegNetwork, TRED, DoRothEA confidence D; PMID 20610535]
9. DNMT3A (DNA (cytosine-5)-methyltransferase 3A) induces transcription of RARB [ExTRI; PMID 20426865]
10. ESR1 (Estrogen receptor) induces transcription of RARB [GEREDB, PAZAR, DoRothEA confidence D; PMID 12943740]
11. ESR2 (Estrogen receptor beta) induces transcription of RARB [GEREDB; PMID 15383631]
12. HIF1A (Hypoxia-inducible factor 1-alpha) induces transcription of RARB [ExTRI; PMID 21554977]
13. KAT6A (Histone acetyltransferase KAT6A) induces transcription of RARB [ExTRI; PMID 16613851]
14. MYCN (N-myc proto-oncogene protein) induces transcription of RARB [GEREDB; PMID 12615055]
15. NCOA2 (Nuclear receptor coactivator 2) induces transcription of RARB [ExTRI; PMID 16613851]
16. NCOR1 (Nuclear receptor corepressor 1) induces transcription of RARB [ExTRI; PMID 12392082]
17. NCOR2 (Nuclear receptor corepressor 2) induces transcription of RARB [ExTRI; PMID 16613989]
18. RERE (Arginine-glutamic acid dipeptide repeats protein) induces transcription of RARB [ExTRI; PMID 20164929]
19. SSRP1 (FACT complex subunit SSRP1) induces transcription of RARB [ExTRI; PMID 16713563]
20. TAF1 (Transcription initiation factor TFIID subunit 1) induces transcription of RARB [ExTRI; PMID 8389001]
21. TGIF1 (Homeobox protein TGIF1) induces transcription of RARB [ExTRI; PMID 19255510]
22. THRA (Thyroid hormone receptor alpha) represses transcription of RARB [GEREDB; PMID 9482102]
23. Transcription factors without a cited paper, each regulates transcription of RARB: CEBPA, CTCF, EGR1, FOXA1, GATA2, GATA3, HNF4A, MITF, STAT1, TFAP2C [PAZAR, DoRothEA confidence D]; FOS [JASPAR, PAZAR, DoRothEA confidence C]; FOXA2, GATA6, ONECUT1, OTX2, PAX8, RELB, SMAD4, SOX2, TP73, TWIST1 [ReMap, DoRothEA confidence D]; PAX6 [JASPAR, ReMap, DoRothEA confidence C]; PBX3, TEAD1 [ARACNe-GTEx, ReMap, DoRothEA confidence C]